Pathway: Bacterial secretion system - Candidatus Planktophila lacus
KEGG pathway plan03070
Organism: Candidatus Planktophila lacus (Prokaryotes > Bacteria > Actinomycetota > Planktophila)
Genes are placed on KEGG's reference pathway by orthology. The organism may not use every step.
Class: Environmental Information Processing > Membrane transport

Gram-negative bacteria secrete a wide range of proteins whose functions include biogenesis of organelles, such as pilli and flagella, nutrient acquisition, virulence, and efflux of drugs and other toxins. Six distinct secretion systems have been shown to mediate protein export through the inner and outer membranes of Gram-negative bacteria. These pathways are highly conserved throughout the Gram-negative bacterial species. In Gram-positive bacteria, secreted proteins are commonly translocated across the single membrane by the Sec pathway or the two-arginine (Tat) pathway.

## Genes
- A1s21148_03875: preprotein translocase subunit SecD [K03072]
- A1s21148_03870: preprotein translocase subunit SecF [K03074]
- A1s21148_06170: preprotein translocase subunit SecE [K03073]
- A1s21148_03240: preprotein translocase subunit SecG [K03075]
- A1s21148_05995: preprotein translocase subunit SecY [K03076]
- A1s21148_07410: YidC/Oxa1 family membrane protein insertase [K03217]
- A1s21148_05360: preprotein translocase subunit SecA [K03070; EC 7.4.2.8]
- A1s21148_04415: fused signal recognition particle receptor [K03110]
- A1s21148_04395: signal recognition particle subunit SRP54 [K03106; EC 3.6.5.4]
- A1s21148_03560: sec-independent protein translocase protein TatA [K03116]
- A1s21148_05505: sec-independent protein translocase protein TatB [K03117]
- A1s21148_03555: sec-independent protein translocase protein TatC [K03118]
